Acetyl-CoA biosynthesis in Methylosinus sporium

Class: Metabolic intermediate biosynthesis. Proteins placed by automatic annotation (unreviewed entries).

Sub-pathway: acetyl-CoA from acetate
Step 1 of 2: acetate kinase (EC 2.7.2.1). Genes: ackA (C5689_07095, A0A2U1SSK9)
  acetate + ATP = acetyl phosphate + ADP [RHEA:11352]
